# Protein modification > phosphorylation > protein serine/threonine phosphatase superfamily > PPP Fe-Zn-dependent phosphatase families > PP1-class phosphatase

Organism: Lupinus albus
Source: MapMan bin assignment (PLAZA 5.0)

Genes assigned to this bin (13):
Lalb_Chr02g0149161, Lalb_Chr02g0150471, Lalb_Chr04g0250951, Lalb_Chr04g0260651, Lalb_Chr05g0224461, Lalb_Chr06g0168321, Lalb_Chr09g0333001, Lalb_Chr10g0104801, Lalb_Chr13g0290301, Lalb_Chr16g0390291, Lalb_Chr17g0346421, Lalb_Chr18g0045831, Lalb_Chr21g0311221

Identifier: 18.4.25.1.1
Parent bin: Protein modification > phosphorylation > protein serine/threonine phosphatase superfamily > PPP Fe-Zn-dependent phosphatase families
